Amino sugar and nucleotide sugar metabolism in unclassified Anaerostipes (metagenomic species pangenome msp_1906)
Subsystem of Gut microbiome atlas model msp_1906, a genome-scale metabolic model of unclassified Anaerostipes (metagenomic species pangenome msp_1906). It holds 9 reactions.
The model file names no subsystems; reactions are grouped by the subsystem or pathway that their identifiers have in BiGG, VMH, KEGG or MetaCyc, so a group may be only a fragment of its pathway.

1. Hexosaminidase, EC 3.2.1.52
   H2O + Chitobiose => 2 N-Acetyl-D-glucosamine  (cytosol)

2. N-Acetyl-D-glucosamine-6-phosphate amidohydrolase, EC 3.5.1.25
   H2O + N-Acetyl-D-glucosamine 6-phosphate => Acetate + D-Glucosamine phosphate  (cytosol)

3. D-Glucosamine-6-phosphate ketol-isomerase(deaminating), EC 3.5.99.6
   H2O + D-Glucosamine phosphate <=> NH3 + D-fructose-6-phosphate  (cytosol)

4. D-Glucosamine 1-phosphate 1,6-phosphomutase, EC 5.4.2.10, 5.4.2.2
   D-Glucosamine1-phosphate <=> D-Glucosamine phosphate  (cytosol)

5. Acetyl-CoA:D-glucosamine-1-phosphate N-acetyltransferase, EC 2.3.1.157, 2.3.1.4
   Acetyl-CoA + D-Glucosamine1-phosphate => CoA + H+ + N-Acetyl-D-glucosamine1-phosphate  (cytosol)

6. UTP:N-acetyl-alpha-D-glucosamine-1-phosphate uridylyltransferase, EC 2.7.7.23
   UTP + N-Acetyl-D-glucosamine1-phosphate <=> PPi + UDP-N-acetylglucosamine  (cytosol)

7. Phosphoenolpyruvate:UDP-N-acetyl-D-glucosamine, EC 2.5.1.7
   UDP-N-acetylglucosamine + Phosphoenolpyruvate <=> Phosphate + H+ + UDP-N-acetylglucosamine enolpyruvate  (cytosol)

8. UDP-N-acetylmuramate:NADP+ oxidoreductase, EC 1.1.1.158
   NADH + H+ + UDP-N-acetylglucosamine enolpyruvate => NAD + UDP-MurNAc  (cytosol)

9. UDP-N-acetylmuramate:NADP+ oxidoreductase, EC 1.1.1.158
   NADPH + H+ + UDP-N-acetylglucosamine enolpyruvate => NADP + UDP-MurNAc  (cytosol)